A KEGG organism pathway
Organism: Thiomonas intermedia (Prokaryotes > Bacteria > Betaproteobacteria > Thiomonas)
Projected from a reference pathway through KEGG orthologs, so not all of it need apply to this organism.

Reactions
- 3-Hydroxy-3-(4-methylpent-3-en-1-yl)glutaryl-CoA => 7-Methyl-3-oxo-6-octenoyl-CoA. 3-Hydroxy-3-(4-methylpent-3-en-1-yl)glutaryl-CoA <=> 7-Methyl-3-oxo-6-octenoyl-CoA + Acetate (R08090, EC 4.1.3.4). Catalysed by hydroxymethylglutaryl-CoA lyase: Tint_2717.
- 7-Methyl-3-oxo-6-octenoyl-CoA => 5-Methylhex-4-enoyl-CoA. 7-Methyl-3-oxo-6-octenoyl-CoA + CoA <=> 5-Methylhex-4-enoyl-CoA + Acetyl-CoA (R08091, EC 2.3.1.16). Catalysed by acetyl-CoA acyltransferase: Tint_1594, Tint_2600.
- (2E)-5-Methylhexa-2,4-dienoyl-CoA => 3-Hydroxy-5-methylhex-4-enoyl-CoA. (2E)-5-Methylhexa-2,4-dienoyl-CoA + H2O <=> 3-Hydroxy-5-methylhex-4-enoyl-CoA (R08093, EC 4.2.1.17). Catalysed by enoyl-CoA hydratase: Tint_0302.
- 5-Methyl-3-oxo-4-hexenoyl-CoA => 3-Methylcrotonyl-CoA. 5-Methyl-3-oxo-4-hexenoyl-CoA + CoA <=> 3-Methylcrotonyl-CoA + Acetyl-CoA (R08095, EC 2.3.1.16). Catalysed by acetyl-CoA acyltransferase: Tint_1594, Tint_2600.
- cis-2-Methyl-5-isopropylhexa-2,5-dienoyl-CoA => 3-Hydroxy-2,6-dimethyl-5-methylene-heptanoyl-CoA. cis-2-Methyl-5-isopropylhexa-2,5-dienoyl-CoA + H2O <=> 3-Hydroxy-2,6-dimethyl-5-methylene-heptanoyl-CoA (R06411, EC 4.2.1.17). Catalysed by enoyl-CoA hydratase: Tint_0302.
- trans-2-Methyl-5-isopropylhexa-2,5-dienoyl-CoA => 3-Hydroxy-2,6-dimethyl-5-methylene-heptanoyl-CoA. trans-2-Methyl-5-isopropylhexa-2,5-dienoyl-CoA + H2O <=> 3-Hydroxy-2,6-dimethyl-5-methylene-heptanoyl-CoA (R06412, EC 4.2.1.17). Catalysed by enoyl-CoA hydratase: Tint_0302.

This pathway is Pinene, camphor and geraniol degradation - Thiomonas intermedia.
KEGG pathway tin00907
Class: Metabolism > Metabolism of terpenoids and polyketides
